Thiamine metabolism in unclassified Christensenellaceae-Catabacteriaceae (metagenomic species pangenome msp_0592)
Subsystem of Gut microbiome atlas model msp_0592, a genome-scale metabolic model of unclassified Christensenellaceae-Catabacteriaceae (metagenomic species pangenome msp_0592). It holds 8 reactions.
The model file names no subsystems; reactions are grouped by the subsystem or pathway that their identifiers have in BiGG, VMH, KEGG or MetaCyc, so a group may be only a fragment of its pathway.

reaction | equation | compartment | EC | gene rule | PMID
ATP:4-amino-5-hydroxymethyl-2-methylpyrimidine 5-phosphotransferase | ATP + Toxopyrimidine => ADP + 4-Amino-5-phosphomethyl-2-methylpyrimidine | cytosol | 2.7.1.49 | - | -
ATP:4-amino-2-methyl-5-phosphomethylpyrimidine phosphotransferase | ATP + 4-Amino-5-phosphomethyl-2-methylpyrimidine <=> ADP + 4-Amino-2-methyl-5-diphosphomethylpyrimidine | cytosol | 2.7.4.7 | - | -
2-Methyl-4-amino-5-hydroxymethylpyrimidine-diphosphate:4-methyl-5- | H+ + 4-Methyl-5--2-phosphoethyl-thiazole + 4-Amino-2-methyl-5-diphosphomethylpyrimidine <=> PPi + Thiamine phosphate | cytosol | 2.5.1.3 | - | -
thiamin phosphatase, extracellular | H2O + Thiamine phosphate => Phosphate + H+ + Thiamin | cytosol | 3.1.3.-, 3.1.3.2 | - | -
ATP:thiamin pyrophosphotransferase | ATP + Thiamin => AMP + TPP | cytosol | 2.7.6.2 | - | -
Thiamin diphosphate phosphohydrolase | H2O + TPP => Phosphate + H+ + Thiamine phosphate | cytosol | 3.6.1.15 | - | -
1-Deoxy-D-xylulose-5-phosphate pyruvate-lyase (carboxylating) | Pyruvate + H+ + Glyceraldehyde3-phosphate => CO2 + 1-deoxy-D-xylulose5-phosphate | cytosol | 2.2.1.7 | - | -
L-cysteine:[ThiI] sulfurtransferase | L-Cysteine + C15811 <=> L-Alanine + C15812 | cytosol | 2.8.1.7 | - | -